Vesicle trafficking > post-Golgi trafficking > clathrin coated vesicle (CCV) machinery > AP-1 trans-Golgi network cargo adaptor complex > large subunit gamma (AP1G)
Cenchrus purpureus, MapMan bin assignment (PLAZA 5.0)

Identifier: 22.3.1.2.1
Parent bin: Vesicle trafficking > post-Golgi trafficking > clathrin coated vesicle (CCV) machinery > AP-1 trans-Golgi network cargo adaptor complex

Genes assigned to this bin (4):
- GWHGAORA017207
- GWHGAORA025649
- GWHGAORA053458
- GWHGAORA061217
